Cellular respiration > pyruvate oxidation > mitochondrial pyruvate dehydrogenase complex > regulation
Solanum lycopersicum, MapMan bin assignment (MapMan store resource 539)

Identifier: 2.2.1.4
Parent bin: Cellular respiration > pyruvate oxidation > mitochondrial pyruvate dehydrogenase complex
Child terms with annotated genes: Cellular respiration > pyruvate oxidation > mitochondrial pyruvate dehydrogenase complex > regulation > pyruvate dehydrogenase kinase (2)

Cellular respiration > pyruvate oxidation > mitochondrial pyruvate dehydrogenase complex > regulation > pyruvate dehydrogenase kinase (2):
LOC101249536, LOC101253414
